Spermidine biosynthesis in Lacibacter sediminis

Class: Amine and polyamine biosynthesis. Proteins placed by automatic annotation (unreviewed entries).

Sub-pathway: spermidine from putrescine
Step 1 of 1: spermidine synthase (EC 2.5.1.16). Genes: speE (H4075_20020, A0A7G5XFS2)
  S-adenosyl 3-(methylsulfanyl)propylamine + putrescine = S-methyl-5'-thioadenosine + spermidine + H(+) [RHEA:12721]
